One subsystem of Gut microbiome atlas model msp_1818, a genome-scale metabolic model of unclassified Saccharopolyspora (metagenomic species pangenome msp_1818): 20 reactions.
The model file names no subsystems; reactions are grouped by the subsystem or pathway that their identifiers have in BiGG, VMH, KEGG or MetaCyc, so a group may be only a fragment of its pathway.

1. Acetyl-CoA:acetyl-CoA C-acetyltransferase, EC 2.3.1.9, 2.3.1.16
   CoA + 3-Oxohexanoyl-CoA => Acetyl-CoA + Butyryl-CoA  (cytosol)

2. Octanoyl-CoA:acetyl-CoA C-acyltransferase, EC 2.3.1.16
   CoA + 3-Oxodecanoyl-CoA => Acetyl-CoA + Octanoyl-CoA  (cytosol)

3. (S)-3-Hydroxydodecanoyl-CoA hydro-lyase, EC 4.2.1.17, 4.2.1.74
   (S)-3-Hydroxydodecanoyl-CoA <=> H2O + (2E)-Dodecenoyl-CoA  (cytosol)

4. (S)-3-Hydroxyhexadecanoyl-CoA:NAD+ oxidoreductase, EC 1.1.1.35, 1.1.1.211
   NAD + (S)-3-Hydroxyhexadecanoyl-CoA <=> NADH + H+ + 3-Oxopalmitoyl-CoA  (cytosol)

5. myristoyl-CoA:acetylCoA C-myristoyltransferase, EC 2.3.1.16, 2.3.1.155
   CoA + 3-Oxopalmitoyl-CoA => Acetyl-CoA + Myristoyl-CoA  (cytosol)

6. (S)-3-Hydroxyhexadecanoyl-CoA hydro-lyase, EC 4.2.1.17, 4.2.1.74
   (S)-3-Hydroxyhexadecanoyl-CoA <=> H2O + (2E)-Hexadecenoyl-CoA  (cytosol)

7. (S)-3-Hydroxytetradecanoyl-CoA hydro-lyase, EC 4.2.1.17, 4.2.1.74
   (S)-3-Hydroxytetradecanoyl-CoA <=> H2O + (2E)-Tetradecenoyl-CoA  (cytosol)

8. (S)-3-Hydroxydodecanoyl-CoA:NAD+ oxidoreductase, EC 1.1.1.35, 1.1.1.211
   NAD + (S)-3-Hydroxydodecanoyl-CoA <=> NADH + H+ + 3-Oxododecanoyl-CoA  (cytosol)

9. Decanoyl-CoA:acetyl-CoA C-acyltransferase, EC 2.3.1.16
   CoA + 3-Oxododecanoyl-CoA => Acetyl-CoA + Decanoyl-CoA  (cytosol)

10. (S)-Hydroxydecanoyl-CoA:NAD+ oxidoreductase, EC 1.1.1.35, 1.1.1.211
   NADH + H+ + 3-Oxodecanoyl-CoA => NAD + (S)-Hydroxydecanoyl-CoA  (cytosol)

11. (S)-Hydroxydecanoyl-CoA hydro-lyase, EC 4.2.1.17, 4.2.1.74
   (S)-Hydroxydecanoyl-CoA <=> H2O + (2E)-Decenoyl-CoA  (cytosol)

12. (S)-Hydroxyoctanoyl-CoA:NAD+ oxidoreductase, EC 1.1.1.35, 1.1.1.211
   NADH + H+ + 3-Oxooctanoyl-CoA => NAD + (S)-Hydroxyoctanoyl-CoA  (cytosol)

13. (S)-Hydroxyoctanoyl-CoA hydro-lyase, EC 4.2.1.17, 4.2.1.74
   (S)-Hydroxyoctanoyl-CoA <=> H2O + (2E)-Octenoyl-CoA  (cytosol)

14. Hexanoyl-CoA:acetyl-CoA C-acyltransferase, EC 2.3.1.16
   CoA + 3-Oxooctanoyl-CoA => Acetyl-CoA + Hexanoyl-CoA  (cytosol)

15. (S)-Hydroxyhexanoyl-CoA:NAD+ oxidoreductase, EC 1.1.1.35, 1.1.1.211
   NADH + H+ + 3-Oxohexanoyl-CoA => NAD + (S)-Hydroxyhexanoyl-CoA  (cytosol)

16. (S)-Hydroxyhexanoyl-CoA hydro-lyase, EC 4.2.1.17, 4.2.1.74
   (S)-Hydroxyhexanoyl-CoA <=> H2O + (2E)-Hexenoyl-CoA  (cytosol)

17. Acyl-CoA:acetyl-CoA C-acyltransferase, EC 2.3.1.16
   CoA + 3-Oxoacyl-CoA => Acetyl-CoA + Acyl-CoA  (cytosol)

18. (3R)-3-Hydroxyacyl-CoA:NADP+ oxidoreductase, EC 1.1.1.36
   NADPH + H+ + 3-Oxoacyl-CoA => NADP + (R)-3-Hydroxyacyl-CoA  (cytosol)

19. (S)-3-Hydroxytetradecanoyl-CoA:NAD+ oxidoreductase, EC 1.1.1.35, 1.1.1.211
   NAD + (S)-3-Hydroxytetradecanoyl-CoA <=> NADH + H+ + 3-Oxotetradecanoyl-CoA  (cytosol)

20. Lauroyl-CoA:acetyl-CoA C-acyltransferase, EC 2.3.1.16
   CoA + 3-Oxotetradecanoyl-CoA => Acetyl-CoA + Lauroyl-CoA  (cytosol)

Subsystem: Fatty acid elongation